Organism: Brachybacterium faecium DSM 4810. Proteins placed by automatic annotation (unreviewed entries).

Member: molybdopterin molybdotransferase (EC 2.10.1.1). Genes: Bfae_08530 (C7MAE9), Bfae_08570 (C7MAF3)
  adenylyl-molybdopterin + molybdate = Mo-molybdopterin + AMP + H(+) [RHEA:35047]
Member: GTP 3',8-cyclase (EC 4.1.99.22). Genes: moaA (Bfae_08560, C7MAF2)
  GTP + AH2 + S-adenosyl-L-methionine = (8S)-3',8-cyclo-7,8-dihydroguanosine 5'-triphosphate + 5'-deoxyadenosine + L-methionine + A + H(+) [RHEA:49576]
Member: cyclic pyranopterin monophosphate synthase (EC 4.6.1.17). Genes: moaC (Bfae_08580, C7MAF4)
  (8S)-3',8-cyclo-7,8-dihydroguanosine 5'-triphosphate = cyclic pyranopterin phosphate + diphosphate [RHEA:49580]

Pathway: molybdopterin biosynthesis (cofactor biosynthesis) in Brachybacterium faecium DSM 4810.
